Peptidoglycan biosynthesis in Eshraghiella crossota DSM 2876

Class: Cell wall biogenesis. Proteins placed by automatic annotation (unreviewed entries).

Member: D-alanine--D-alanine ligase (EC 6.3.2.4). Genes: ddl (BUTYVIB_00822, D4RYB7)
  2 D-alanine + ATP = D-alanyl-D-alanine + ADP + phosphate + H(+) [RHEA:11224]
Member: UDP-N-acetylmuramate dehydrogenase (EC 1.3.1.98). Genes: murB (BUTYVIB_02303, D4S2I1)
  UDP-N-acetyl-alpha-D-muramate + NADP(+) = UDP-N-acetyl-3-O-(1-carboxyvinyl)-alpha-D-glucosamine + NADPH + H(+) [RHEA:12248]
Member: glutamate racemase (EC 5.1.1.3). Genes: murI (BUTYVIB_00811, D4RYA6)
  L-glutamate = D-glutamate [RHEA:12813]
Member: UDP-N-acetylmuramoyl-L-alanine--D-glutamate ligase (EC 6.3.2.9). Genes: murD (BUTYVIB_00330, D4RWX9)
  UDP-N-acetyl-alpha-D-muramoyl-L-alanine + D-glutamate + ATP = UDP-N-acetyl-alpha-D-muramoyl-L-alanyl-D-glutamate + ADP + phosphate + H(+) [RHEA:16429]
Member: UDP-N-acetylglucosamine 1-carboxyvinyltransferase (EC 2.5.1.7). Genes: murA (BUTYVIB_00850, D4RYE5)
  phosphoenolpyruvate + UDP-N-acetyl-alpha-D-glucosamine = UDP-N-acetyl-3-O-(1-carboxyvinyl)-alpha-D-glucosamine + phosphate [RHEA:18681]
Member: UDP-N-acetylmuramate--L-alanine ligase (EC 6.3.2.8). Genes: murC (BUTYVIB_00536, D4RXI5)
  UDP-N-acetyl-alpha-D-muramate + L-alanine + ATP = UDP-N-acetyl-alpha-D-muramoyl-L-alanine + ADP + phosphate + H(+) [RHEA:23372]
Member: UDP-N-acetylmuramoyl-L-alanyl-D-glutamate--2,6-diaminopimelate ligase (EC 6.3.2.13). Genes: murE (BUTYVIB_00348, D4RWZ7)
  UDP-N-acetyl-alpha-D-muramoyl-L-alanyl-D-glutamate + meso-2,6-diaminopimelate + ATP = UDP-N-acetyl-alpha-D-muramoyl-L-alanyl-gamma-D-glutamyl-meso-2,6-diaminopimelate + ADP + phosphate + H(+) [RHEA:23676]
Member: peptidoglycan glycosyltransferase (EC 2.4.99.28). Genes: BUTYVIB_00540 (D4RXI9), BUTYVIB_02002 (D4S1N0)
  [GlcNAc-(1->4)-Mur2Ac(oyl-L-Ala-gamma-D-Glu-L-Lys-D-Ala-D-Ala)](n)-di-trans,octa-cis-undecaprenyl diphosphate + beta-D-GlcNAc-(1->4)-Mur2Ac(oyl-L-Ala-gamma-D-Glu-L-Lys-D-Ala-D-Ala)-di-trans,octa-cis-undecaprenyl diphosphate = [GlcNAc-(1->4)-Mur2Ac(oyl-L-Ala-gamma-D-Glu-L-Lys-D-Ala-D-Ala)](n+1)-di-trans,octa-cis-undecaprenyl diphosphate + di-trans,octa-cis-undecaprenyl diphosphate + H(+) [RHEA:23708]
Member: UDP-N-acetylmuramoyl-tripeptide--D-alanyl-D-alanine ligase (EC 6.3.2.10). Genes: murF (BUTYVIB_00350, D4RWZ9)
  D-alanyl-D-alanine + UDP-N-acetyl-alpha-D-muramoyl-L-alanyl-gamma-D-glutamyl-meso-2,6-diaminopimelate + ATP = UDP-N-acetyl-alpha-D-muramoyl-L-alanyl-gamma-D-glutamyl-meso-2,6-diaminopimeloyl-D-alanyl-D-alanine + ADP + phosphate + H(+) [RHEA:28374]
Member: undecaprenyldiphospho-muramoylpentapeptide beta-N-acetylglucosaminyltransferase (EC 2.4.1.227). Genes: murG (BUTYVIB_02464, D4S312)
  di-trans,octa-cis-undecaprenyl diphospho-N-acetyl-alpha-D-muramoyl-L-alanyl-D-glutamyl-meso-2,6-diaminopimeloyl-D-alanyl-D-alanine + UDP-N-acetyl-alpha-D-glucosamine = di-trans,octa-cis-undecaprenyl diphospho-[N-acetyl-alpha-D-glucosaminyl-(1->4)]-N-acetyl-alpha-D-muramoyl-L-alanyl-D-glutamyl-meso-2,6-diaminopimeloyl-D-alanyl-D-alanine + UDP + H(+) [RHEA:31227]
Other members. Genes: BUTYVIB_00102 (D4RWR5), BUTYVIB_01094 (D4RZ29)
